One subsystem of EMBL GEMs Chamaesiphon minutus PCC 6605, a genome-scale metabolic model of Chamaesiphon minutus PCC 6605: 11 reactions and 8 genes.
The model file names no subsystems; reactions are grouped by the subsystem or pathway that their identifiers have in BiGG, VMH, KEGG or MetaCyc, so a group may be only a fragment of its pathway.

- Allantoin + H2O → Allantoate + H+ in the cytosol. Allantoinase (EC 3.5.2.5), encoded by WP_015158330.1.
- Cyanate + 3 H+ + Bicarbonate → 2 CO2 + Ammonium in the cytosol. Cyanate aminohydrolase (EC 4.2.1.104), encoded by WP_015161600.1.
- 2-Oxoglutarate + L-Glutamine + 2 H+ + 2 Reduced ferredoxin → 2 L-Glutamate + 2 Oxidized ferredoxin in the cytosol. L-glutamate ferredoxin oxidoreductase (EC 1.4.7.1), encoded by WP_015161811.1.
- CO2 + 5,10-Methylenetetrahydrofolate + Nicotinamide adenine dinucleotide - reduced + Ammonium → Glycine + Nicotinamide adenine dinucleotide + 5,6,7,8-Tetrahydrofolate in the cytosol. GLYCL 2 (EC 2.1.2.10), encoded by WP_015161601.1.
- Nicotinamide adenine dinucleotide - reduced + 2 Nitric oxide + 2 O2 → H+ + Nicotinamide adenine dinucleotide + 2 Nitrate in the cytosol. Nitric oxide dioxygenase (EC 1.14.12.17), encoded by WP_015158360.1.
- 2 H+ + Nitrate + 2 Reduced ferredoxin → H2O + Nitrite + 2 Oxidized ferredoxin in the cytosol. Ferredoxin-nitrate reductase (EC 1.7.7.2), encoded by WP_015160099.1.
- 8 H+ + Nitrite + 6 Reduced ferredoxin → 2 H2O + Ammonium + 6 Oxidized ferredoxin in the cytosol. Ferredoxin-Nitrite Reductase (EC 1.7.7.1), encoded by WP_015161463.1.
- Nicotinamide adenine dinucleotide phosphate - reduced + 2 Nitric oxide + 2 O2 → H+ + Nicotinamide adenine dinucleotide phosphate + 2 Nitrate in the cytosol. Nitric oxide dioxygenase (EC 1.14.12.17), encoded by WP_015158360.1.
- 3 Ubiquinol-8 [cytosol] + 2 H+ [periplasm] + Nitrite [periplasm] → 3 Ubiquinone-8 [cytosol] + 2 H2O [periplasm] + Ammonium [periplasm]. Nitrite Reductase (Ubiquinole-8, periplasm), no gene assigned.
- 3 Menaquinol 8 [cytosol] + 2 H+ [periplasm] + Nitrite [periplasm] → 3 Menaquinone 8 [cytosol] + 2 H2O [periplasm] + Ammonium [periplasm]. Nitrite Reductase (Menaquinole-8, periplasm), no gene assigned.
- 2 H+ + H2O + (-)-Ureidoglycolate → CO2 + Glyoxylate + 2 Ammonium in the cytosol. Ureidoglycolate hydrolase (EC 3.5.3.19), encoded by WP_015162570.1.

Subsystem: Nitrogen metabolism